Organism: Streptomyces luteogriseus. Proteins placed by automatic annotation (unreviewed entries).

Sub-pathway: UDP-alpha-D-glucuronate from UDP-alpha-D-glucose
Step 1 of 1: UDP-glucose 6-dehydrogenase (EC 1.1.1.22). Genes: BJ965_004649 (A0A7W7GGX0)
  UDP-alpha-D-glucose + 2 NAD(+) + H2O = UDP-alpha-D-glucuronate + 2 NADH + 3 H(+) [RHEA:23596]

Pathway: UDP-alpha-D-glucuronate biosynthesis (nucleotide-sugar biosynthesis) in Streptomyces luteogriseus.
